Organism: Brassica oleracea
Source: MapMan bin assignment (PLAZA 5.0)

Genes assigned to this bin (1):
- BolC6t40351H

MapMan bin: Amino acid metabolism > degradation > gamma-aminobutyrate (GABA) > succinate formation > NAD-dependent succinic semialdehyde dehydrogenase
Identifier: 4.2.2.2.1
Parent bin: Amino acid metabolism > degradation > gamma-aminobutyrate (GABA) > succinate formation
